Organism: Aegilops tauschii
Source: MapMan bin assignment (PLAZA 5.0)

Component AUG1 (1):
AET7Gv20702900

Accessory component GIP1 (2):
AET1Gv20597900, AET5Gv21119700

Component AUG2 (2):
AET7Gv21136900, AET7Gv21135600

Component AUG3 (1):
AET7Gv20381900

Component AUG4 (1):
AET6Gv20153200

Component AUG5 (1):
AET5Gv20492900

Component AUG6 (2):
AET2Gv20874200, AET5Gv20282500

Component AUG7 (1):
AET3Gv20849000

Component AUG8 (1):
AET5Gv20537000

MapMan bin: Cytoskeleton organisation > microtubular network > microtubule Tubulin heterodimer formation > Augmin gamma-Tubulin Ring Complex recruiting complex
Identifier: 20.1.2.2
Parent bin: Cytoskeleton organisation > microtubular network > microtubule Tubulin heterodimer formation
Child terms with annotated genes: Cytoskeleton organisation > microtubular network > microtubule Tubulin heterodimer formation > Augmin gamma-Tubulin Ring Complex recruiting complex > component AUG1 (1); Cytoskeleton organisation > microtubular network > microtubule Tubulin heterodimer formation > Augmin gamma-Tubulin Ring Complex recruiting complex > accessory component GIP1 (2); Cytoskeleton organisation > microtubular network > microtubule Tubulin heterodimer formation > Augmin gamma-Tubulin Ring Complex recruiting complex > component AUG2 (2); Cytoskeleton organisation > microtubular network > microtubule Tubulin heterodimer formation > Augmin gamma-Tubulin Ring Complex recruiting complex > component AUG3 (1); Cytoskeleton organisation > microtubular network > microtubule Tubulin heterodimer formation > Augmin gamma-Tubulin Ring Complex recruiting complex > component AUG4 (1); Cytoskeleton organisation > microtubular network > microtubule Tubulin heterodimer formation > Augmin gamma-Tubulin Ring Complex recruiting complex > component AUG5 (1); Cytoskeleton organisation > microtubular network > microtubule Tubulin heterodimer formation > Augmin gamma-Tubulin Ring Complex recruiting complex > component AUG6 (2); Cytoskeleton organisation > microtubular network > microtubule Tubulin heterodimer formation > Augmin gamma-Tubulin Ring Complex recruiting complex > component AUG7 (1); Cytoskeleton organisation > microtubular network > microtubule Tubulin heterodimer formation > Augmin gamma-Tubulin Ring Complex recruiting complex > component AUG8 (1)
